Glycerophospholipid metabolism in Bifidobacterium callimiconis

Class: Membrane lipid metabolism. Proteins placed by automatic annotation (unreviewed entries).

Member: glycerol-3-phosphate dehydrogenase [NAD(P)(+)] (EC 1.1.1.94); glycerol-3-phosphate dehydrogenase (NAD(+)) (EC 1.1.1.8). Genes: gpsA (D2E23_2164, A0A430F7X4)
  sn-glycerol 3-phosphate + NAD(+) = dihydroxyacetone phosphate + NADH + H(+) [RHEA:11092]
  sn-glycerol 3-phosphate + NADP(+) = dihydroxyacetone phosphate + NADPH + H(+) [RHEA:11096]
